Nucleotide excision repair - Blastochloris viridis
KEGG pathway bvr03420
Organism: Blastochloris viridis (Prokaryotes > Bacteria > Alphaproteobacteria > Blastochloris)
The steps and any description are KEGG's general ones. This genome's genes are matched to them by orthology.
Class: Genetic Information Processing > Replication and repair

## Genes
  BVIR_1511: Transcription-repair-coupling factor [K03723; EC 5.6.2.4]
  BVIR_1698: UvrABC system protein A [K03701]
  BVIR_2666: UvrABC system protein B [K03702]
  BVIR_2458: UvrABC system protein C [K03703]
  BVIR_2724: DNA helicase II [K03657; EC 5.6.2.4]
  BVIR_2749: DNA polymerase I [K02335; EC 2.7.7.7]
  BVIR_415: DNA ligase [K01972; EC 6.5.1.2]
